One subsystem of AGORA2 Lachnospiraceae nov ERR1204058, a genome-scale metabolic model of Lachnospiraceae nov ERR1204058, version 2.01: 5 reactions and 12 genes.
Reactions are grouped by the subsystem they have in other AGORA2 strains.

reaction | equation | compartment | EC | gene rule | PMID
ATP synthase (four protons for one ATP) | ADP [cytoplasm] + 4 H+ [extracellular] + phosphate [cytoplasm] → ATP [cytoplasm] + H2O [cytoplasm] + 3 H+ [cytoplasm] | several | 3.6.3.14 | unknown genes and (ERR1204058.contigs.RAST.CDS.3369 or ERR1204058.contigs.RAST.CDS.1126) and ERR1204058.contigs.RAST.CDS.1128 and unknown gene and (ERR1204058.contigs.RAST.CDS.3370 or ERR1204058.contigs.RAST.CDS.1125) and (ERR1204058.contigs.RAST.CDS.1124 or ERR1204058.contigs.RAST.CDS.3371) and (ERR1204058.contigs.RAST.CDS.3368 or ERR1204058.contigs.RAST.CDS.1127) and unknown gene | -
cytochrome oxidase bd (ubiquinol-8: 2 protons) | 2 H+ [cytoplasm] + 0.5 O2 [cytoplasm] + Ubiquinol-8 [cytoplasm] → H2O [cytoplasm] + 2 H+ [extracellular] + Ubiquinone-8 [cytoplasm] | several | 1.10.3.14 | unknown genes and ERR1204058.contigs.RAST.CDS.2531 and ERR1204058.contigs.RAST.CDS.2530 | -
NADH dehydrogenase (menaquinone-8 & 0 protons) | H+ + Menaquinone 8 + NADH → Menaquinol 8 + NAD+ | cytoplasm | 1.6.5.3 | ERR1204058.contigs.RAST.CDS.260 | -
NADH dehydrogenase (ubiquinone-8 ) | H+ + NADH + Ubiquinone-8 → NAD+ + Ubiquinol-8 | cytoplasm | 1.6.5.3 | ERR1204058.contigs.RAST.CDS.260 | -
NADH dehydrogenase (demethylmenaquinone-8 & 0 protons) | 2-Demethylmenaquinone 8 + H+ + NADH → 2-Demethylmenaquinol 8 + NAD+ | cytoplasm | 1.6.5.3 | ERR1204058.contigs.RAST.CDS.260 | -

Genes: ERR1204058.contigs.RAST.CDS.3369, ERR1204058.contigs.RAST.CDS.1126, ERR1204058.contigs.RAST.CDS.1128, ERR1204058.contigs.RAST.CDS.3370, ERR1204058.contigs.RAST.CDS.1125, ERR1204058.contigs.RAST.CDS.1124, ERR1204058.contigs.RAST.CDS.3371, ERR1204058.contigs.RAST.CDS.3368, ERR1204058.contigs.RAST.CDS.1127, ERR1204058.contigs.RAST.CDS.2531, ERR1204058.contigs.RAST.CDS.2530, ERR1204058.contigs.RAST.CDS.260

Subsystem: Respiration